Pathway: Chlorocyclohexane and chlorobenzene degradation - Pontivivens nitratireducens
KEGG pathway mon00361
Organism: Pontivivens nitratireducens (Prokaryotes > Bacteria > Alphaproteobacteria > Pontivivens)
The steps and any description are KEGG's general ones. This genome's genes are matched to them by orthology.
Class: Metabolism > Xenobiotics biodegradation and metabolism

## Reactions
- Chloroacetic acid => Glycolate. Chloroacetic acid + H2O <=> Glycolate + Hydrochloric acid (R05287, EC 3.8.1.2). Catalysed by 2-haloacid dehalogenase: G8E03_14410.
- 4-Chlorocatechol => 5-Chloro-2-hydroxymuconic semialdehyde. 4-Chlorocatechol + Oxygen <=> 5-Chloro-2-hydroxymuconic semialdehyde (R05406, EC 1.13.11.2). Catalysed by catechol 2,3-dioxygenase: G8E03_16170.
